Fatty acid biosynthesis - Streptococcus parasanguinis ATCC 15912
KEGG pathway scp00061
Organism: Streptococcus parasanguinis ATCC 15912 (Prokaryotes > Bacteria > Bacilli > Streptococcus)
Projected from a reference pathway through KEGG orthologs, so not all of it need apply to this organism.
Class: Metabolism > Lipid metabolism

Fatty acid biosynthesis, elongation (module M00083, complete in this genome):
1. Acetyl-[acyl-carrier protein] + Malonyl-[acyl-carrier protein] => Acetoacetyl-[acp]. Acetyl-[acyl-carrier protein] + Malonyl-[acyl-carrier protein] <=> Acetoacetyl-[acp] + CO2 + Acyl-carrier protein (R04355, EC 2.3.1.179). Catalysed by 3-oxoacyl-[acyl-carrier-protein] synthase II: fabF (HMPREF0833_11949).
2. Acetoacetyl-[acp] <=> (3R)-3-Hydroxybutanoyl-[acyl-carrier protein]. (3R)-3-Hydroxybutanoyl-[acyl-carrier protein] + NADP+ <=> Acetoacetyl-[acp] + NADPH + H+ (R04533, EC 1.1.1.100). Catalysed by 3-oxoacyl-[acyl-carrier protein] reductase: HMPREF0833_10136, fabG (HMPREF0833_11948).
3. (3R)-3-Hydroxybutanoyl-[acyl-carrier protein] <=> But-2-enoyl-[acyl-carrier protein]. (3R)-3-Hydroxybutanoyl-[acyl-carrier protein] <=> But-2-enoyl-[acyl-carrier protein] + H2O (R04428, EC 4.2.1.59). Catalysed by 3-hydroxyacyl-[acyl-carrier-protein] dehydratase: fabZ (HMPREF0833_11951).
4. But-2-enoyl-[acyl-carrier protein] <=> Butyryl-[acp]. Butyryl-[acp] + NAD+ <=> But-2-enoyl-[acyl-carrier protein] + NADH + H+ (R04429, EC 1.3.1.9). Catalysed by enoyl-[acyl-carrier protein] reductase II: HMPREF0833_11946.
5. Butyryl-[acp] + Malonyl-[acyl-carrier protein] => 3-Oxohexanoyl-[acp]. Butyryl-[acp] + Malonyl-[acyl-carrier protein] <=> 3-Oxohexanoyl-[acp] + CO2 + Acyl-carrier protein (R04952, EC 2.3.1.179). Catalysed by 3-oxoacyl-[acyl-carrier-protein] synthase II: fabF.
6. 3-Oxohexanoyl-[acp] <=> (3R)-3-Hydroxyhexanoyl-[acyl-carrier protein]. (3R)-3-Hydroxyhexanoyl-[acyl-carrier protein] + NADP+ <=> 3-Oxohexanoyl-[acp] + NADPH + H+ (R04953, EC 1.1.1.100). Catalysed by 3-oxoacyl-[acyl-carrier protein] reductase: HMPREF0833_10136, fabG.
7. (3R)-3-Hydroxyhexanoyl-[acyl-carrier protein] <=> trans-Hex-2-enoyl-[acp]. (3R)-3-Hydroxyhexanoyl-[acyl-carrier protein] <=> trans-Hex-2-enoyl-[acp] + H2O (R04954, EC 4.2.1.59). Catalysed by 3-hydroxyacyl-[acyl-carrier-protein] dehydratase: fabZ.
8. trans-Hex-2-enoyl-[acp] <=> Hexanoyl-[acp]. Hexanoyl-[acp] + NAD+ <=> trans-Hex-2-enoyl-[acp] + NADH + H+ (R04955, EC 1.3.1.9). Catalysed by enoyl-[acyl-carrier protein] reductase II: HMPREF0833_11946.
9. Hexanoyl-[acp] + Malonyl-[acyl-carrier protein] => 3-Oxooctanoyl-[acp]. Hexanoyl-[acp] + Malonyl-[acyl-carrier protein] <=> 3-Oxooctanoyl-[acp] + CO2 + Acyl-carrier protein (R04957, EC 2.3.1.179). Catalysed by 3-oxoacyl-[acyl-carrier-protein] synthase II: fabF.
10. 3-Oxooctanoyl-[acp] <=> (3R)-3-Hydroxyoctanoyl-[acyl-carrier protein]. (3R)-3-Hydroxyoctanoyl-[acyl-carrier protein] + NADP+ <=> 3-Oxooctanoyl-[acp] + NADPH + H+ (R04536, EC 1.1.1.100). Catalysed by 3-oxoacyl-[acyl-carrier protein] reductase: HMPREF0833_10136, fabG.
11. (3R)-3-Hydroxyoctanoyl-[acyl-carrier protein] <=> trans-Oct-2-enoyl-[acp]. (3R)-3-Hydroxyoctanoyl-[acyl-carrier protein] <=> trans-Oct-2-enoyl-[acp] + H2O (R04537, EC 4.2.1.59). Catalysed by 3-hydroxyacyl-[acyl-carrier-protein] dehydratase: fabZ.
12. trans-Oct-2-enoyl-[acp] <=> Octanoyl-[acp]. Octanoyl-[acp] + NAD+ <=> trans-Oct-2-enoyl-[acp] + NADH + H+ (R04958, EC 1.3.1.9). Catalysed by enoyl-[acyl-carrier protein] reductase II: HMPREF0833_11946.
13. Octanoyl-[acp] + Malonyl-[acyl-carrier protein] => 3-Oxodecanoyl-[acp]. Octanoyl-[acp] + Malonyl-[acyl-carrier protein] <=> 3-Oxodecanoyl-[acp] + CO2 + Acyl-carrier protein (R04960, EC 2.3.1.179). Catalysed by 3-oxoacyl-[acyl-carrier-protein] synthase II: fabF.
14. 3-Oxodecanoyl-[acp] <=> (3R)-3-Hydroxydecanoyl-[acyl-carrier protein]. (3R)-3-Hydroxydecanoyl-[acyl-carrier protein] + NADP+ <=> 3-Oxodecanoyl-[acp] + NADPH (R04534, EC 1.1.1.100). Catalysed by 3-oxoacyl-[acyl-carrier protein] reductase: HMPREF0833_10136, fabG.
15. (3R)-3-Hydroxydecanoyl-[acyl-carrier protein] <=> trans-Dec-2-enoyl-[acp]. (3R)-3-Hydroxydecanoyl-[acyl-carrier protein] <=> trans-Dec-2-enoyl-[acp] + H2O (R04535, EC 4.2.1.59). Catalysed by 3-hydroxyacyl-[acyl-carrier-protein] dehydratase: fabZ.
16. trans-Dec-2-enoyl-[acp] <=> Decanoyl-[acp]. Decanoyl-[acp] + NAD+ <=> trans-Dec-2-enoyl-[acp] + NADH + H+ (R04961, EC 1.3.1.9). Catalysed by enoyl-[acyl-carrier protein] reductase II: HMPREF0833_11946.
17. Decanoyl-[acp] + Malonyl-[acyl-carrier protein] => 3-Oxododecanoyl-[acp]. Decanoyl-[acp] + Malonyl-[acyl-carrier protein] <=> 3-Oxododecanoyl-[acp] + CO2 + Acyl-carrier protein (R04963, EC 2.3.1.179). Catalysed by 3-oxoacyl-[acyl-carrier-protein] synthase II: fabF.
18. 3-Oxododecanoyl-[acp] <=> (3R)-3-Hydroxydodecanoyl-[acyl-carrier protein]. (3R)-3-Hydroxydodecanoyl-[acyl-carrier protein] + NADP+ <=> 3-Oxododecanoyl-[acp] + NADPH + H+ (R04964, EC 1.1.1.100). Catalysed by 3-oxoacyl-[acyl-carrier protein] reductase: HMPREF0833_10136, fabG.
19. (3R)-3-Hydroxydodecanoyl-[acyl-carrier protein] <=> trans-Dodec-2-enoyl-[acp]. (3R)-3-Hydroxydodecanoyl-[acyl-carrier protein] <=> trans-Dodec-2-enoyl-[acp] + H2O (R04965, EC 4.2.1.59). Catalysed by 3-hydroxyacyl-[acyl-carrier-protein] dehydratase: fabZ.
20. trans-Dodec-2-enoyl-[acp] <=> Dodecanoyl-[acyl-carrier protein]. Dodecanoyl-[acyl-carrier protein] + NAD+ <=> trans-Dodec-2-enoyl-[acp] + NADH + H+ (R04724, EC 1.3.1.9). Catalysed by enoyl-[acyl-carrier protein] reductase II: HMPREF0833_11946.
21. Dodecanoyl-[acyl-carrier protein] + Malonyl-[acyl-carrier protein] => 3-Oxotetradecanoyl-[acp]. Dodecanoyl-[acyl-carrier protein] + Malonyl-[acyl-carrier protein] <=> 3-Oxotetradecanoyl-[acp] + CO2 + Acyl-carrier protein (R04726, EC 2.3.1.179). Catalysed by 3-oxoacyl-[acyl-carrier-protein] synthase II: fabF.
22. 3-Oxotetradecanoyl-[acp] <=> (3R)-3-Hydroxytetradecanoyl-[acyl-carrier protein]. (3R)-3-Hydroxytetradecanoyl-[acyl-carrier protein] + NADP+ <=> 3-Oxotetradecanoyl-[acp] + NADPH + H+ (R04566, EC 1.1.1.100). Catalysed by 3-oxoacyl-[acyl-carrier protein] reductase: HMPREF0833_10136, fabG.
23. (3R)-3-Hydroxytetradecanoyl-[acyl-carrier protein] <=> trans-Tetradec-2-enoyl-[acp]. (3R)-3-Hydroxytetradecanoyl-[acyl-carrier protein] <=> trans-Tetradec-2-enoyl-[acp] + H2O (R04568, EC 4.2.1.59). Catalysed by 3-hydroxyacyl-[acyl-carrier-protein] dehydratase: fabZ.
24. trans-Tetradec-2-enoyl-[acp] <=> Tetradecanoyl-[acp]. Tetradecanoyl-[acp] + NAD+ <=> trans-Tetradec-2-enoyl-[acp] + NADH + H+ (R04966, EC 1.3.1.9). Catalysed by enoyl-[acyl-carrier protein] reductase II: HMPREF0833_11946.
25. Tetradecanoyl-[acp] + Malonyl-[acyl-carrier protein] => 3-Oxohexadecanoyl-[acp]. Tetradecanoyl-[acp] + Malonyl-[acyl-carrier protein] <=> 3-Oxohexadecanoyl-[acp] + CO2 + Acyl-carrier protein (R04968, EC 2.3.1.179). Catalysed by 3-oxoacyl-[acyl-carrier-protein] synthase II: fabF.
26. 3-Oxohexadecanoyl-[acp] <=> (3R)-3-Hydroxypalmitoyl-[acyl-carrier protein]. (3R)-3-Hydroxypalmitoyl-[acyl-carrier protein] + NADP+ <=> 3-Oxohexadecanoyl-[acp] + NADPH + H+ (R04543, EC 1.1.1.100). Catalysed by 3-oxoacyl-[acyl-carrier protein] reductase: HMPREF0833_10136, fabG.
27. (3R)-3-Hydroxypalmitoyl-[acyl-carrier protein] <=> trans-Hexadec-2-enoyl-[acp]. (3R)-3-Hydroxypalmitoyl-[acyl-carrier protein] <=> trans-Hexadec-2-enoyl-[acp] + H2O (R04544, EC 4.2.1.59). Catalysed by 3-hydroxyacyl-[acyl-carrier-protein] dehydratase: fabZ.
28. trans-Hexadec-2-enoyl-[acp] <=> Hexadecanoyl-[acp]. Hexadecanoyl-[acp] + NAD+ <=> trans-Hexadec-2-enoyl-[acp] + NADH + H+ (R04969, EC 1.3.1.9). Catalysed by enoyl-[acyl-carrier protein] reductase II: HMPREF0833_11946.

Fatty acid biosynthesis, initiation (module M00082, complete in this genome):
1. Acetyl-CoA <=> Malonyl-CoA. ATP + Acetyl-CoA + HCO3- <=> ADP + Orthophosphate + Malonyl-CoA (R00742, EC 6.4.1.2). Catalysed by acetyl-CoA carboxylase, biotin carboxylase subunit: accC (HMPREF0833_11952); acetyl-CoA carboxylase carboxyl transferase subunit alpha: accA (HMPREF0833_11954); acetyl-CoA carboxylase carboxyl transferase subunit beta: accD (HMPREF0833_11953); acetyl-CoA carboxylase biotin carboxyl carrier protein: accB (HMPREF0833_11950).
2. Malonyl-CoA => Malonyl-[acyl-carrier protein]. Malonyl-CoA + Acyl-carrier protein <=> CoA + Malonyl-[acyl-carrier protein] (R01626, EC 2.3.1.39). Catalysed by [acyl-carrier-protein] S-malonyltransferase: fabD (HMPREF0833_11947).
3. From the substrate of step 1: Acetyl-CoA => Acetyl-[acyl-carrier protein]. Reaction R01624. No gene is listed for this step.
4. Acetyl-[acyl-carrier protein] + Malonyl-[acyl-carrier protein] => Acetoacetyl-[acp]. Reaction R04355 (fabF), as in step 1 of module M00083.
- Alternative to steps 3-4: Acetyl-CoA + Malonyl-[acyl-carrier protein] => Acetoacetyl-[acp]. Acetyl-CoA + Malonyl-[acyl-carrier protein] <=> Acetoacetyl-[acp] + CoA + CO2 (R10707, EC 2.3.1.180). Catalysed by 3-oxoacyl-[acyl-carrier-protein] synthase III: fabHA (HMPREF0833_10502), fabHA (HMPREF0833_11944).

Further reactions:
- Acyl-[acyl-carrier protein] + Malonyl-[acyl-carrier protein] => 3-Oxoacyl-[acyl-carrier protein]. Acyl-[acyl-carrier protein] + Malonyl-[acyl-carrier protein] <=> 3-Oxoacyl-[acyl-carrier protein] + CO2 + Acyl-carrier protein (R02768, EC 2.3.1.179). Catalysed by 3-oxoacyl-[acyl-carrier-protein] synthase II: fabF.
- 3-Oxoacyl-[acyl-carrier protein] <=> (3R)-3-Hydroxyacyl-[acyl-carrier protein]. (3R)-3-Hydroxyacyl-[acyl-carrier protein] + NADP+ <=> 3-Oxoacyl-[acyl-carrier protein] + NADPH + H+ (R02767, EC 1.1.1.100). Catalysed by 3-oxoacyl-[acyl-carrier protein] reductase: HMPREF0833_10136, fabG.
- (3R)-3-Hydroxyacyl-[acyl-carrier protein] <=> trans-2,3-Dehydroacyl-[acyl-carrier protein]. (3R)-3-Hydroxyacyl-[acyl-carrier protein] <=> trans-2,3-Dehydroacyl-[acyl-carrier protein] + H2O (R10208, EC 4.2.1.59). Catalysed by 3-hydroxyacyl-[acyl-carrier-protein] dehydratase: fabZ.
- trans-2,3-Dehydroacyl-[acyl-carrier protein] <=> Acyl-[acyl-carrier protein]. Acyl-[acyl-carrier protein] + NAD+ <=> trans-2,3-Dehydroacyl-[acyl-carrier protein] + NADH + H+ (R01403, EC 1.3.1.9). Catalysed by enoyl-[acyl-carrier protein] reductase II: HMPREF0833_11946.
- Hexadecanoyl-[acp] + Malonyl-[acyl-carrier protein] => 3-Oxostearoyl-[acp]. Hexadecanoyl-[acp] + Malonyl-[acyl-carrier protein] <=> 3-Oxostearoyl-[acp] + Acyl-carrier protein + CO2 (R07762, EC 2.3.1.179). Catalysed by 3-oxoacyl-[acyl-carrier-protein] synthase II: fabF.
- 3-Oxostearoyl-[acp] <=> (3R)-3-Hydroxyoctadecanoyl-[acyl-carrier protein]. 3-Oxostearoyl-[acp] + NADPH + H+ <=> (3R)-3-Hydroxyoctadecanoyl-[acyl-carrier protein] + NADP+ (R07763, EC 1.1.1.100). Catalysed by 3-oxoacyl-[acyl-carrier protein] reductase: HMPREF0833_10136, fabG.
- (3R)-3-Hydroxyoctadecanoyl-[acyl-carrier protein] <=> (2E)-Octadecenoyl-[acp]. (3R)-3-Hydroxyoctadecanoyl-[acyl-carrier protein] <=> (2E)-Octadecenoyl-[acp] + H2O (R07764, EC 2.3.1.-, 4.2.1.-). Catalysed by 3-hydroxyacyl-[acyl-carrier-protein] dehydratase: fabZ.
- (2E)-Octadecenoyl-[acp] <=> Octadecanoyl-[acyl-carrier protein]. (2E)-Octadecenoyl-[acp] + NADH + H+ <=> Octadecanoyl-[acyl-carrier protein] + NAD+ (R07765, EC 1.3.1.9). Catalysed by enoyl-[acyl-carrier protein] reductase II: HMPREF0833_11946.
- trans-Dec-2-enoyl-[acp] <=> cis-Dec-3-enoyl-[acp] (R07639, EC 5.3.3.14). Catalysed by trans-2-decenoyl-[acyl-carrier protein] isomerase: HMPREF0833_11942.

Other genes on the map:
- HMPREF0833_11502: putative acyl carrier protein [K02078]
- HMPREF0833_11945: putative acyl carrier protein [K02078]

Modules complete in this genome:
- Fatty acid biosynthesis, initiation (M00082)
- Fatty acid biosynthesis, elongation (M00083)
